MapMan bin: Phytohormone action > auxin > perception and signal transduction > transcriptional co-repressor (TPL/TPR)
Species: Asparagus officinalis
Database: MapMan bin assignment (PLAZA 5.0)
Identifier: 11.2.2.3
Parent bin: Phytohormone action > auxin > perception and signal transduction

Genes assigned to this bin (7):
- evm.TU.AsparagusV1_01.106.V1.1
- evm.TU.AsparagusV1_01.1131.V1.1
- evm.TU.AsparagusV1_01.131.V1.1
- evm.TU.AsparagusV1_03.3122.V1.1
- evm.TU.AsparagusV1_05.132.V1.1
- evm.TU.AsparagusV1_05.3276.V1.1
- evm.TU.AsparagusV1_08.115.V1.1
